AMP biosynthesis via salvage pathway in Actinomadura spongiicola

Class: Purine metabolism. Proteins placed by automatic annotation (unreviewed entries).

Sub-pathway: AMP from ADP
Step 1 of 1: adenylate kinase (EC 2.7.4.3). Genes: adk (D0T12_26840, A0A372GBA1), adk (D0T12_06090, A0A372GLD1)
  AMP + ATP = 2 ADP [RHEA:12973]

Sub-pathway: AMP from adenine
Step 1 of 1: adenine phosphoribosyltransferase (EC 2.4.2.7). Genes: apt (D0T12_33650, A0A372G6U3)
  AMP + diphosphate = 5-phospho-alpha-D-ribose 1-diphosphate + adenine [RHEA:16609]
